Pathway: Starch and sucrose metabolism - Brevibacillus aydinogluensis
KEGG pathway bayd00500
Organism: Brevibacillus aydinogluensis (Prokaryotes > Bacteria > Bacilli > Brevibacillus)
Derived from the reference map by orthology, which does not show that the pathway is active here.
Only part of this genome's gene assignments is listed here.
Class: Metabolism > Carbohydrate metabolism

[Reactions]
- Amylose <=> Starch (R02110, EC 2.4.1.18). Catalysed by 1,4-alpha-glucan branching enzyme: BSPP4475_06815.
- D-Glucose 1-phosphate <=> D-Glucose 6-phosphate (R08639, EC 5.4.2.2). Catalysed by phosphoglucomutase: BSPP4475_04145, BSPP4475_14255; phosphomannomutase / phosphoglucomutase: BSPP4475_16125.
- D-Glucose => D-Glucose 6-phosphate. ATP + D-Glucose <=> ADP + D-Glucose 6-phosphate (R00299, EC 2.7.1.2). Catalysed by glucokinase: BSPP4475_17770.
- D-Glucose 6-phosphate <=> D-Fructose 6-phosphate (R00771, EC 5.3.1.9). Catalysed by glucose-6-phosphate isomerase: BSPP4475_17380.
- alpha,alpha'-Trehalose 6-phosphate => D-Glucose + D-Glucose 6-phosphate. H2O + alpha,alpha'-Trehalose 6-phosphate <=> D-Glucose + D-Glucose 6-phosphate (R00837, EC 3.2.1.93). Catalysed by trehalose-6-phosphate hydrolase: treC (BSPP4475_19065).
- alpha,alpha-Trehalose => alpha,alpha'-Trehalose 6-phosphate. alpha,alpha-Trehalose + Protein N(pi)-phospho-L-histidine <=> alpha,alpha'-Trehalose 6-phosphate + Protein histidine (R02780, EC 2.7.1.201). Catalysed by sugar PTS system EIIA component: BSPP4475_20480; trehalose PTS system EIIBC or EIIBCA component: treB (BSPP4475_19070).
- Maltose => Maltose 6'-phosphate. Protein N(pi)-phospho-L-histidine + Maltose <=> Protein histidine + Maltose 6'-phosphate (R04111, EC 2.7.1.208). Catalysed by sugar PTS system EIIA component: BSPP4475_20480.
- Sucrose => D-Glucose + D-Fructose. Sucrose + H2O <=> D-Fructose + D-Glucose (R00801, EC 3.2.1.26). Catalysed by beta-fructofuranosidase: BSPP4475_08275.
- D-Fructose => D-Fructose 6-phosphate. ATP + D-Fructose <=> ADP + D-Fructose 6-phosphate (R00760, EC 2.7.1.4). Catalysed by fructokinase: BSPP4475_08280.
- Sucrose => Sucrose 6-phosphate. Sucrose + Protein N(pi)-phospho-L-histidine <=> Sucrose 6-phosphate + Protein histidine (R00811, EC 2.7.1.211). Catalysed by sucrose PTS system EIIBCA or EIIBC component: BSPP4475_08270.
- Sucrose 6-phosphate => D-Fructose + D-Glucose 6-phosphate. Sucrose 6-phosphate + H2O <=> D-Fructose + D-Glucose 6-phosphate (R03921, EC 3.2.1.26). Catalysed by beta-fructofuranosidase: BSPP4475_08275.
